A KEGG organism pathway
Organism: Streptomyces lunaelactis (Prokaryotes > Bacteria > Actinomycetota > Streptomyces)
Genes are placed on KEGG's reference pathway by orthology. The organism may not use every step.

[Reactions]
N-Monomethyl-2-aminoethylphosphonate => Phosphonoacetaldehyde. N-Monomethyl-2-aminoethylphosphonate + Oxygen + H2O <=> Phosphonoacetaldehyde + Methylamine + Hydrogen peroxide (R13384, EC 1.5.3.27). Catalysed by 2-(methylaminoethyl)phosphonate oxidase: SLUN_14625.
2-Aminoethylphosphonate => Phosphonoacetaldehyde. 2-Aminoethylphosphonate + Oxygen + H2O <=> Phosphonoacetaldehyde + Ammonia + Hydrogen peroxide (R13389, EC 1.5.3.27). Catalysed by 2-(methylaminoethyl)phosphonate oxidase: SLUN_14625.

Name of this pathway: Phosphonate and phosphinate metabolism - Streptomyces lunaelactis
KEGG pathway slk00440
Class: Metabolism > Metabolism of other amino acids
